# Alanine, aspartate and glutamate metabolism - Sinorhizobium americanum
KEGG pathway same00250
Organism: Sinorhizobium americanum (Prokaryotes > Bacteria > Alphaproteobacteria > Sinorhizobium)
Projected from a reference pathway through KEGG orthologs, so not all of it need apply to this organism.
Class: Metabolism > Amino acid metabolism

## GABA (gamma-Aminobutyrate) shunt (module M00027, partly present)
(1) L-Glutamate => 4-Aminobutanoate. Reaction R00261. No gene is listed for this step.
(2) 4-Aminobutanoate <=> Succinate semialdehyde. 4-Aminobutanoate + 2-Oxoglutarate <=> Succinate semialdehyde + L-Glutamate (R01648, EC 2.6.1.19). Catalysed by 4-aminobutyrate aminotransferase: puuE (SAMCFNEI73_pC0950).
(3) Succinate semialdehyde => Succinate. Succinate semialdehyde + NAD+ + H2O <=> Succinate + NADH + H+ (R00713, EC 1.2.1.16). Catalysed by succinate-semialdehyde dehydrogenase / glutarate-semialdehyde dehydrogenase: gabD (SAMCFNEI73_Ch0014), SAMCFNEI73_pC0332, gabD (SAMCFNEI73_pC0644), gabD (SAMCFNEI73_pC0949), gabD (SAMCFNEI73_pC1513). Alternatively: Succinate semialdehyde + NADP+ + H2O <=> Succinate + NADPH + H+ (R00714, EC 1.2.1.16, 1.2.1.79). Catalysed by succinate-semialdehyde dehydrogenase / glutarate-semialdehyde dehydrogenase: gabD, SAMCFNEI73_pC0332.

## Further reactions
L-Glutamate <=> Ammonia + 2-Oxoglutarate. L-Glutamate + NAD+ + H2O <=> 2-Oxoglutarate + Ammonia + NADH + H+ (R00243, EC 1.4.1.2). Catalysed by glutamate dehydrogenase: gdhB (SAMCFNEI73_Ch3705).
L-Glutamate <=> Ammonia + 2-Oxoglutarate. L-Glutamate + NADP+ + H2O <=> 2-Oxoglutarate + Ammonia + NADPH + H+ (R00248, EC 1.4.1.13). Catalysed by glutamate synthase (NADPH) large chain: gltB (SAMCFNEI73_Ch3243); glutamate synthase (NADPH) small chain: gltB (SAMCFNEI73_Ch3242).
L-Glutamine + 2-Oxoglutarate => L-Glutamate. 2 L-Glutamate + NADP+ <=> L-Glutamine + 2-Oxoglutarate + NADPH + H+ (R00114, EC 1.4.1.13). Catalysed by glutamate synthase (NADPH) large chain: gltB; glutamate synthase (NADPH) small chain: gltB.
L-Glutamate => L-Glutamine. ATP + L-Glutamate + Ammonia <=> ADP + Orthophosphate + L-Glutamine (R00253, EC 6.3.1.2). Catalysed by glutamine synthetase: puuA (SAMCFNEI73_Ch0710), glnA (SAMCFNEI73_Ch1751), glnA (SAMCFNEI73_Ch2502), glnII (SAMCFNEI73_pC0574), SAMCFNEI73_pC1024.
L-Glutamine => Ammonia + L-Glutamate. L-Glutamine + H2O <=> L-Glutamate + Ammonia (R00256, EC 3.5.1.2, 6.3.5.5). Catalysed by glutaminase: glsA (SAMCFNEI73_Ch2014); carbamoyl-phosphate synthase large subunit: carB (SAMCFNEI73_Ch1962), SAMCFNEI73_pC0785; carbamoyl-phosphate synthase small subunit: carA (SAMCFNEI73_Ch2615); phosphoribosylformylglycinamidine synthase subunit PurQ / glutaminase: purQ (SAMCFNEI73_Ch2001).
L-Glutamine => Carbamoyl phosphate. 2 ATP + L-Glutamine + HCO3- + H2O <=> 2 ADP + Orthophosphate + L-Glutamate + Carbamoyl phosphate (R00575, EC 6.3.5.5). Catalysed by carbamoyl-phosphate synthase large subunit: carB, SAMCFNEI73_pC0785; carbamoyl-phosphate synthase small subunit: carA.
L-Glutamine => D-Glucosamine 6-phosphate. L-Glutamine + D-Fructose 6-phosphate <=> L-Glutamate + D-Glucosamine 6-phosphate (R00768, EC 2.6.1.16). Catalysed by glutamine---fructose-6-phosphate transaminase (isomerizing): glmS (SAMCFNEI73_Ch0181), glmS (SAMCFNEI73_Ch1741), glmS (SAMCFNEI73_pB0380).
L-Glutamine => 5-Phosphoribosylamine. 5-Phosphoribosylamine + Diphosphate + L-Glutamate <=> L-Glutamine + 5-Phospho-alpha-D-ribose 1-diphosphate + H2O (R01072, EC 2.4.2.14). Catalysed by amidophosphoribosyltransferase: purF (SAMCFNEI73_Ch1189).
(S)-1-Pyrroline-5-carboxylate <=> L-Glutamate. (S)-1-Pyrroline-5-carboxylate + NAD+ + 2 H2O <=> L-Glutamate + NADH + H+ (R00707, EC 1.2.1.88). Catalysed by RHH-type transcriptional regulator, proline utilization regulon repressor / proline dehydrogenase / delta 1-pyrroline-5-carboxylate dehydrogenase: putA (SAMCFNEI73_Ch0468).
(S)-1-Pyrroline-5-carboxylate <=> L-Glutamate. (S)-1-Pyrroline-5-carboxylate + NADP+ + 2 H2O <=> L-Glutamate + NADPH + H+ (R00708, EC 1.2.1.88). Catalysed by RHH-type transcriptional regulator, proline utilization regulon repressor / proline dehydrogenase / delta 1-pyrroline-5-carboxylate dehydrogenase: putA.
Pyruvate => L-Alanine. L-Alanine + NAD+ + H2O <=> Pyruvate + Ammonia + NADH + H+ (R00396, EC 1.4.1.1). Catalysed by alanine dehydrogenase: ald (SAMCFNEI73_Ch1779).
L-Alanine => Pyruvate. L-Alanine + Glyoxylate <=> Pyruvate + Glycine (R00369, EC 2.6.1.44). Catalysed by alanine-glyoxylate transaminase / serine-glyoxylate transaminase / serine-pyruvate transaminase: sgaA (SAMCFNEI73_pC0655).
L-Aspartate <=> Oxaloacetate. L-Aspartate + 2-Oxoglutarate <=> Oxaloacetate + L-Glutamate (R00355, EC 2.6.1.1). Catalysed by aspartate aminotransferase: aatA (SAMCFNEI73_Ch2620), aatB (SAMCFNEI73_Ch3673), SAMCFNEI73_pC0304, aatB (SAMCFNEI73_pC0840), SAMCFNEI73_pC1368.
L-Aspartate => Oxaloacetate. L-Aspartate + H2O + Oxygen <=> Oxaloacetate + Ammonia + Hydrogen peroxide (R00357, EC 1.4.3.16). Catalysed by L-aspartate oxidase: nadB (SAMCFNEI73_Ch1162).
L-Aspartate => Fumarate. L-Aspartate <=> Fumarate + Ammonia (R00490, EC 4.3.1.1). Catalysed by aspartate ammonia-lyase: aspA (SAMCFNEI73_pB0373).
L-Aspartate <=> D-Aspartate (R00491, EC 5.1.1.13). Catalysed by aspartate racemase: SAMCFNEI73_Ch2362.
L-Aspartate <=> L-Asparagine. ATP + L-Aspartate + L-Glutamine + H2O <=> AMP + Diphosphate + L-Asparagine + L-Glutamate (R00578, EC 6.3.5.4). Catalysed by asparagine synthase (glutamine-hydrolysing): SAMCFNEI73_pC0783, asnB (SAMCFNEI73_pC1344).
L-Aspartate => N6-(1,2-Dicarboxyethyl)-AMP. GTP + IMP + L-Aspartate <=> GDP + Orthophosphate + N6-(1,2-Dicarboxyethyl)-AMP (R01135, EC 6.3.4.4). Catalysed by adenylosuccinate synthase: purA (SAMCFNEI73_Ch3136).
N6-(1,2-Dicarboxyethyl)-AMP => Fumarate. N6-(1,2-Dicarboxyethyl)-AMP <=> Fumarate + AMP (R01083, EC 4.3.2.2). Catalysed by adenylosuccinate lyase: purB (SAMCFNEI73_Ch1903).
L-Aspartate => N-Carbamoyl-L-aspartate. Carbamoyl phosphate + L-Aspartate <=> Orthophosphate + N-Carbamoyl-L-aspartate (R01397, EC 2.1.3.2). Catalysed by aspartate carbamoyltransferase catalytic subunit: pyrB (SAMCFNEI73_Ch1423).
L-Aspartate => N-(L-Arginino)succinate. ATP + L-Citrulline + L-Aspartate <=> AMP + Diphosphate + N-(L-Arginino)succinate (R01954, EC 6.3.4.5). Catalysed by argininosuccinate synthase: argG (SAMCFNEI73_Ch3595).
N-(L-Arginino)succinate => Fumarate. N-(L-Arginino)succinate <=> Fumarate + L-Arginine (R01086, EC 4.3.2.1). Catalysed by argininosuccinate lyase: argH (SAMCFNEI73_Ch3018), SAMCFNEI73_pB0152.

## Compounds on the reference map, across all species
Ammonia; Pyruvate; L-Glutamate; 2-Oxoglutarate; Oxaloacetate; L-Alanine; Succinate; L-Aspartate; L-Glutamine; Fumarate; L-Asparagine; Citrate; Carbamoyl phosphate; Succinate semialdehyde; 4-Aminobutanoate; D-Glucosamine 6-phosphate; D-Aspartate; N-Carbamoyl-L-aspartate; 2-Oxoglutaramate; N-Acetyl-L-aspartate; 2-Oxosuccinamate; 5-Phosphoribosylamine; N-(L-Arginino)succinate; N6-(1,2-Dicarboxyethyl)-AMP; (S)-1-Pyrroline-5-carboxylate; N-Acetylaspartylglutamate; beta-Citryl-L-glutamate; N-Acetylaspartylglutamylglutamate

## Related pathways
Glycolysis / Gluconeogenesis; Citrate cycle (TCA cycle); Arginine biosynthesis; Purine metabolism; Pyrimidine metabolism; Glycine, serine and threonine metabolism; Monobactam biosynthesis; Lysine biosynthesis; Arginine and proline metabolism; Histidine metabolism; beta-Alanine metabolism; Cyanoamino acid metabolism; D-Amino acid metabolism; Glutathione metabolism; Amino sugar and nucleotide sugar metabolism; Pyruvate metabolism; Glyoxylate and dicarboxylate metabolism; Butanoate metabolism; C5-Branched dibasic acid metabolism; Nicotinate and nicotinamide metabolism; Pantothenate and CoA biosynthesis; Porphyrin metabolism; Nitrogen metabolism
